Organism: Pasteurella dagmatis ATCC 43325. Proteins placed by automatic annotation (unreviewed entries).

Sub-pathway: D-fructose 6-phosphate from N-acetylneuraminate
Step 1 of 5: N-acetylneuraminate lyase (EC 4.1.3.3). Genes: nanA (HMPREF0621_0012, C9PLY8)
  aceneuramate = aldehydo-N-acetyl-D-mannosamine + pyruvate [RHEA:23296]
Step 2 of 5: N-acylmannosamine kinase (EC 2.7.1.60). Genes: nanK (HMPREF0621_0015, C9PLZ1)
  an N-acyl-D-mannosamine + ATP = an N-acyl-D-mannosamine 6-phosphate + ADP + H(+) [RHEA:23832]
Step 3 of 5: N-acylglucosamine-6-phosphate 2-epimerase (EC 5.1.3.9). Genes: nanE (HMPREF0621_0016, C9PLZ2)
  an N-acyl-D-glucosamine 6-phosphate = an N-acyl-D-mannosamine 6-phosphate [RHEA:23932]
Step 5 of 5: glucosamine-6-phosphate deaminase (EC 3.5.99.6). Genes: nagB (HMPREF0621_0952, C9PPM8)
  alpha-D-glucosamine 6-phosphate + H2O = beta-D-fructose 6-phosphate + NH4(+) [RHEA:12172]

Pathway: N-acetylneuraminate degradation (amino-sugar metabolism) in Pasteurella dagmatis ATCC 43325.
